# RNA processing > RNA modification > thiolation

Organism: Brachypodium distachyon
Source: MapMan bin assignment (PLAZA 5.0)

RNA processing > RNA modification > thiolation > CTU1-URM1 pathway (7):
- LOC100842319 (adenylyltransferase and sulfurtransferase MOCS3-1)
- LOC100837997 (cytoplasmic tRNA 2-thiolation protein 1)
- LOC100822830 (ubiquitin-related modifier 1 homolog)
- LOC100832079 (thiosulfate/3-mercaptopyruvate sulfurtransferase 2)
- LOC100821158 (cytoplasmic tRNA 2-thiolation protein 2)
- LOC100825821 (thiosulfate/3-mercaptopyruvate sulfurtransferase 1, mitochondrial)
- LOC100827678 (thiosulfate/3-mercaptopyruvate sulfurtransferase 1, mitochondrial)

Identifier: 16.5.5
Parent bin: RNA processing > RNA modification
Child terms with annotated genes: RNA processing > RNA modification > thiolation > CTU1-URM1 pathway (7)
